Propanoate degradation in Actinopolyspora xinjiangensis

Class: Organic acid metabolism. Proteins placed by automatic annotation (unreviewed entries).

Member: aconitate hydratase (EC 4.2.1.3). Genes: SAMN04487905_11350 (A0A1H0WNQ9)
  citrate = D-threo-isocitrate [RHEA:10336]
Member: 3-isopropylmalate dehydratase (EC 4.2.1.33). Genes: leuC (SAMN04487905_104321, A0A1H0T484)
  (2R,3S)-3-isopropylmalate = (2S)-2-isopropylmalate [RHEA:32287]
